# Protein biosynthesis > organelle machinery > plastidial ribosome > large ribosomal subunit proteome > component psRPL35

Organism: Olea europaea
Source: MapMan bin assignment (PLAZA 5.0)

Genes assigned to this bin (1):
- Oeu010284.1

Identifier: 17.7.2.1.30
Parent bin: Protein biosynthesis > organelle machinery > plastidial ribosome > large ribosomal subunit proteome
